Organism: Glycocaulis alkaliphilus 6B-8, genome GCF_004000605.1 (Alphaproteobacteria); 9 of 12 orthologous groups of one pathway present.

- ArgA, N-acetylglutamate synthase (COG1246; EC 2.3.1.1): X907_RS12530 (WP_127568517.1, 152 aa)
- ArgC, N-acetyl-gamma-glutamylphosphate reductase (COG0002; EC 1.2.1.38): X907_RS12105 (WP_127568365.1, 313 aa)
- ArgD, Acetylornithine aminotransferase (COG4992; EC 2.6.1.11;EC 2.6.1.17): X907_RS02295 (WP_179951437.1, 394 aa)
- ArgE, Acetylornithine deacetylase (COG0624; EC 3.5.1.16): X907_RS05160 (WP_127565950.1, 388 aa), X907_RS06155 (WP_127566263.1, 419 aa), X907_RS13120 (WP_127568724.1, 385 aa), X907_RS13180 (WP_170175569.1, 483 aa), X907_RS13560 (WP_127568887.1, 470 aa)
- CarA, Carbamoylphosphate synthase small subunit (COG0505; EC 6.3.5.5): X907_RS05640 (WP_127566078.1, 401 aa)
- CarB, Carbamoylphosphate synthase large subunit (COG0458; EC 6.3.5.5): X907_RS05610 (WP_127566066.1, 1080 aa)
- ArgF, Ornithine carbamoyltransferase (COG0078; EC 2.1.3.3): X907_RS12115 (WP_127568367.1, 335 aa)
- ArgG, Argininosuccinate synthase (COG0137; EC 6.3.4.5): X907_RS12890 (WP_127568643.1, 408 aa)
- ArgH, Argininosuccinate lyase (COG0165; EC 4.3.2.1): X907_RS01905 (WP_233352480.1, 473 aa)
Not found in this genome: ArgJ (COG1364), ArgB (COG0548), ArgD (COG0160)

Pathway or system: Arginine biosynthesis.
